Retinol metabolism in Desulfatibacillum alkenivorans (strain AK-01)
Subsystem of Path2Models BMID000000140925, a genome-scale metabolic model of Desulfatibacillum alkenivorans (strain AK-01). It holds 2 reactions and 1 gene.
The model assigns no subsystems; reactions are grouped by the KEGG pathway of their KEGG reaction, so a group may be only a fragment of its pathway. Arrows are two-way because the pipeline did not curate directions.

reaction | equation | compartment | EC | gene rule | PMID
MNXR4592_i: retinol:NAD+ oxidoreductase | H(+) + NADH(2-) + retinal <=> all-trans-retinol + NAD(+) | intracellular | 1.1.1.1, 1.1.1.105 | Dalk_4478 | -
MNXR4593_i: retinol: NADP+ oxidoreductase | H(+) + retinal + NADPH <=> all-trans-retinol + NADP(+) | intracellular | 1.1.1.-, 1.1.1.105, 1.1.1.300 | Dalk_4478 | -